Rap1 signaling pathway - Phocoena phocoena (harbor porpoise)
KEGG pathway pphc04015
Organism: Phocoena phocoena (harbor porpoise) (Eukaryotes > Animals > Mammals > Artiodactyla)
Projected from a reference pathway through KEGG orthologs, so not all of it need apply to this organism.
Only part of this genome's gene assignments is listed here.
Class: Environmental Information Processing > Signal transduction

[Interactions and regulation (reference wiring, genes placed by orthology)]
- DRD2/CNR1 activates GNAI3 group (GNAI3, GNAI1, GNAI2, GNAO1).
- Calcium cation binds CALM1 group (CALM1, CALML4, CALM2, CALM3, 136118552 [CALM], 136119304 [CALM], 136129271 [CALM]).
- CALM1 group activates ADCY1 group (ADCY1, ADCY2, ADCY3, ADCY4, ADCY5, ADCY6, ADCY7, ADCY8, ADCY9).
- ADCY1 group activates 3',5'-Cyclic AMP.
- 3',5'-Cyclic AMP activates RAPGEF3/RAPGEF4.
- RAPGEF3/RAPGEF4 activates RAP1A/RAP1B/136126414 [RAP1B].
- MRAS inhibits RAPGEF5.
- RAPGEF5 activates RAP1A/RAP1B/136126414 [RAP1B].
- GDP binds RAP1A/RAP1B/136126414 [RAP1B].
- DOCK4 activates RAP1A/RAP1B/136126414 [RAP1B].
- RAP1GAP activates RAP1A/RAP1B/136126414 [RAP1B].
- RAP1A/RAP1B/136126414 [RAP1B] activates APBB1IP, ARAP3, the complex of SRC + FARP2, the complex of VAV1/VAV2/VAV3 + TIAM1, AFDN, KRIT1, RGS14, RASSF5, PRKD1/PRKD3/PRKD2, BRAF, MAP2K3/MAP2K6, PIK3CB group (PIK3CB, PIK3CA, PIK3CD, PIK3R1, PIK3R2, PIK3R3) and PLCE1.
- RAP1A/RAP1B/136126414 [RAP1B] inhibits ID1 and RALGDS.
- RALGDS activates RALA/RALB and RAC1/RAC2/RAC3.
- ID1 inhibits THBS1.
- ARAP3 activates RHOA.
- RHOA activates ACTB/ACTG1.
- APBB1IP activates TLN2/TLN1, PFN3 group (PFN3, PFN2, PFN4, PFN1, 136142118 [PFN]) and VASP/ENAH.
- TLN2/TLN1 activates ITGA2B/ITGB3.
- VASP/ENAH activates ACTB/ACTG1.
- PFN3 group activates ACTB/ACTG1.
- The complex of SRC + FARP2 activates CDC42.
- CDC42 activates ACTB/ACTG1 and the complex of PRKCZ/PRKCI + PARD6G/PARD6B/PARD6A + PARD3.
- RASSF5 activates ITGAL group (ITGAL, ITGAM, ITGB2, ITGB1).
- RGS14 activates ITGAL group.
- KRIT1 activates CTNNB1.
- CTNNB1 activates CDH1.
- AFDN activates CTNND1.
- AFDN inhibits SIPA1.
- SIPA1 activates RAP1A/RAP1B/136126414 [RAP1B].
- CTNND1 activates CDH1.
- The complex of VAV1/VAV2/VAV3 + TIAM1 activates RAC1/RAC2/RAC3.
- RAC1/RAC2/RAC3 activates the complex of PRKCZ/PRKCI + PARD6G/PARD6B/PARD6A + PARD3.
- PIK3CB group activates AKT1/AKT3/AKT2.
- MAP2K3/MAP2K6 activates MAPK13 group (MAPK13, MAPK14, MAPK12, MAPK11).
- BRAF activates MAP2K1/MAP2K2.
- MAP2K1/MAP2K2 activates MAPK1/MAPK3 by phosphorylation.
- PRKD1/PRKD3/PRKD2 activates ITGAL group.
- F2R group (F2R, F2RL3, P2RY1, LPAR1, LPAR2, LPAR3, LPAR4, LPAR5, ADORA2A, ADORA2B) activates GNAS/136134397 [GNAS] and GNAQ.
- GNAQ activates PLCB2 group (PLCB2, PLCB3, PLCB1, PLCB4).
- PLCB2 group activates Diacylglycerol and Calcium cation.
- Calcium cation activates RASGRP2.
- RASGRP2 activates RAP1A/RAP1B/136126414 [RAP1B].
- Diacylglycerol activates RASGRP3.
- RASGRP3 activates RAP1A/RAP1B/136126414 [RAP1B].
- GNAS/136134397 [GNAS] activates ADCY1 group.
- SIPA1L2 activates RAP1A/RAP1B/136126414 [RAP1B].
- EGF group (EGF, FGF1, FGF2, FGF7, FGF22, FGF10, FGF18, FGF5, FGF17, FGF4, FGF3, FGF6, FGF8, FGF9, FGF20, FGF16, FGF19, FGF21, FGF23, NGF, INS, IGF1, PDGFA, PDGFB, PDGFC, PDGFD, CSF1, KITLG, VEGFA, VEGFB, PGF, VEGFC, VEGFD, HGF, ANGPT1, ANGPT2, ANGPT4, EFNA5, EFNA2, EFNA3, EFNA4, EFNA1) activates EGFR group (EGFR, FGFR1, FGFR2, FGFR3, FGFR4, NGFR, INSR, IGF1R, PDGFRA, PDGFRB, CSF1R, KIT, FLT1, FLT4, KDR, MET, TEK, EPHA2).
- EGFR group activates PLCB2 group and CRKL/CRK.
- CRKL/CRK activates RAPGEF1.
- RAPGEF1 activates RAP1A/RAP1B/136126414 [RAP1B].
- CDH1 activates RAPGEF1.
- BCAR1 activates CRKL/CRK.
- CTNNB1 activates MAGI1/MAGI2.
- MAGI1/MAGI2 activates RAPGEF2/RAPGEF6.
- RAPGEF2/RAPGEF6 activates RAP1A/RAP1B/136126414 [RAP1B].
- LAT activates SKAP1.
- PLCG1 activates Diacylglycerol and Calcium cation.
- Diacylglycerol activates PRKCA/PRKCB/PRKCG.
- PRKCA/PRKCB/PRKCG activates PRKD1/PRKD3/PRKD2.
- PRKD1/PRKD3/PRKD2 activates RAP1A/RAP1B/136126414 [RAP1B].
- SKAP1 activates RAP1A/RAP1B/136126414 [RAP1B].
- GTP binds RAP1A/RAP1B/136126414 [RAP1B].
- HRAS group (HRAS, KRAS, NRAS, RRAS) activates BRAF, RAF1 and PLCE1.
- HRAS group binds GTP.
- RAF1 activates MAP2K1/MAP2K2.

[Genes]
- PIK3CB (136121894): phosphatidylinositol-4,5-bisphosphate 3-kinase catalytic subunit alpha/beta/delta [K00922; EC 2.7.1.153]
- PIK3CA (136122218): phosphatidylinositol-4,5-bisphosphate 3-kinase catalytic subunit alpha/beta/delta [K00922; EC 2.7.1.153]
- PIK3CD (136137001): phosphatidylinositol-4,5-bisphosphate 3-kinase catalytic subunit alpha/beta/delta [K00922; EC 2.7.1.153]
- PLCG1 (136135729): phosphatidylinositol phospholipase C, gamma-1 [K01116; EC 3.1.4.11]
- CTNNB1 (136129187): catenin beta 1 [K02105]
- CALM1 (136117914): calmodulin [K02183]
- 136118552: calmodulin [K02183]
- CALML4 (136118664): calmodulin [K02183]
- 136119304: calmodulin [K02183]
- 136129271: calmodulin [K02183]
- CALM2 (136133470): calmodulin [K02183]
- CALM3 (136140392): calmodulin [K02183]
- NGF (136127270): (RefSeq) beta-nerve growth factor [K02582]
- NGFR (136138681): (RefSeq) tumor necrosis factor receptor superfamily member 16 [K02583]
- PIK3R1 (136120986): phosphoinositide-3-kinase regulatory subunit alpha/beta/delta [K02649]
- PIK3R2 (136121133): phosphoinositide-3-kinase regulatory subunit alpha/beta/delta [K02649]
- PIK3R3 (136139988): phosphoinositide-3-kinase regulatory subunit alpha/beta/delta [K02649]
- PRKCA (136138678): classical protein kinase C alpha type [K02677; EC 2.7.11.13]
- HRAS (136127647): GTPase HRas [K02833]
- F2R (136121147): coagulation factor II (thrombin) receptor [K03914]
- DRD2 (136126312): dopamine receptor D2 [K04145]
- F2RL3 (136120579): coagulation factor II (thrombin) receptor-like 3 [K04236]
- PARD3 (136119016): partitioning defective protein 3 [K04237]
- ADORA2A (136133025): adenosine receptor A2a [K04266]
- ADORA2B (136138787): adenosine receptor A2b [K04267]
- P2RY1 (136122490): P2Y purinoceptor 1 [K04270]
- LPAR4 (136142594): lysophosphatidic acid receptor 4 [K04275]
- CNR1 (136132070): cannabinoid receptor 1 [K04277]
- LPAR1 (136124204): lysophosphatidic acid receptor 1 [K04289]
- LPAR2 (136120931): lysophosphatidic acid receptor 2 [K04291]
- LPAR3 (136134165): lysophosphatidic acid receptor 3 [K04294]
- RAPGEF4 (136125565): Rap guanine nucleotide exchange factor 4 [K04351]
- RAP1A (136123965): Ras-related protein Rap-1A [K04353]
- EGF (136123312): (RefSeq) pro-epidermal growth factor isoform X1 [K04357]
- FGF7 (136118256): (RefSeq) fibroblast growth factor 7 [K04358]
- FGF22 (136120475): (RefSeq) LOW QUALITY PROTEIN: fibroblast growth factor 22 [K04358]
- FGF10 (136120540): (RefSeq) fibroblast growth factor 10 [K04358]
- FGF18 (136120723): (RefSeq) fibroblast growth factor 18 [K04358]
- FGF5 (136123080): (RefSeq) fibroblast growth factor 5 [K04358]
- FGF17 (136124569): (RefSeq) fibroblast growth factor 17 isoform X1 [K04358]
- FGF4 (136127354): (RefSeq) fibroblast growth factor 4 [K04358]
- FGF3 (136127550): (RefSeq) fibroblast growth factor 3 [K04358]
- FGF6 (136131131): (RefSeq) fibroblast growth factor 6 [K04358]
- FGF8 (136136210): (RefSeq) fibroblast growth factor 8 isoform X1 [K04358]
- FGF9 (136137634): (RefSeq) fibroblast growth factor 9 [K04358]
- FGF20 (136141790): (RefSeq) fibroblast growth factor 20 [K04358]
- FGF16 (136142802): (RefSeq) fibroblast growth factor 16 [K04358]
- PDGFA (136134750): (RefSeq) platelet-derived growth factor subunit A isoform X1 [K04359]
- EGFR (136127833): epidermal growth factor receptor [K04361; EC 2.7.10.1]
- FGFR1 (136141836): fibroblast growth factor receptor 1 [K04362; EC 2.7.10.1]
- PDGFRA (136123568): platelet-derived growth factor receptor alpha [K04363; EC 2.7.10.1]
- BRAF (136128398): B-Raf proto-oncogene serine/threonine-protein kinase [K04365; EC 2.7.11.1]
- RAF1 (136129277): RAF proto-oncogene serine/threonine-protein kinase [K04366; EC 2.7.11.1]
- MAP2K1 (136118026): mitogen-activated protein kinase kinase 1 [K04368; EC 2.7.12.2]
- MAP2K2 (136120576): mitogen-activated protein kinase kinase 2 [K04369; EC 2.7.12.2]
- MAPK1 (136133325): mitogen-activated protein kinase 1/3 [K04371; EC 2.7.11.24]
- MAPK3 (136134400): mitogen-activated protein kinase 1/3 [K04371; EC 2.7.11.24]
- RAC1 (136135112): Ras-related C3 botulinum toxin substrate 1 [K04392]
- CDC42 (136132990): cell division control protein 42 [K04393]
- MAP2K3 (136138039): mitogen-activated protein kinase kinase 3 [K04432; EC 2.7.12.2]
- MAP2K6 (136138033): mitogen-activated protein kinase kinase 6 [K04433; EC 2.7.12.2]
- CRKL (136133214): C-crk adapter molecule crk [K04438]
- CRK (136138462): C-crk adapter molecule crk [K04438]
- MAPK13 (136129974): p38 MAP kinase [K04441; EC 2.7.11.24]
- MAPK14 (136129975): p38 MAP kinase [K04441; EC 2.7.11.24]
- MAPK12 (136131549): p38 MAP kinase [K04441; EC 2.7.11.24]
- MAPK11 (136131550): p38 MAP kinase [K04441; EC 2.7.11.24]
- AKT1 (136118632): RAC serine/threonine-protein kinase [K04456; EC 2.7.11.1]
- AKT3 (136136354): RAC serine/threonine-protein kinase [K04456; EC 2.7.11.1]
- AKT2 (136141045): RAC serine/threonine-protein kinase [K04456; EC 2.7.11.1]
- RHOA (136129266): Ras homolog gene family, member A [K04513]
- INS (136126649): (RefSeq) insulin [K04526]
- INSR (136120993): insulin receptor [K04527; EC 2.7.10.1]
- GNAO1 (136140604): guanine nucleotide-binding protein G(o) subunit alpha [K04534]
- GNAI3 (136123316): guanine nucleotide-binding protein G(i) subunit alpha [K04630]
- GNAI1 (136128094): guanine nucleotide-binding protein G(i) subunit alpha [K04630]
- GNAI2 (136129120): guanine nucleotide-binding protein G(i) subunit alpha [K04630]
- GNAS (136134396): guanine nucleotide-binding protein G(s) subunit alpha [K04632]
- 136134397: guanine nucleotide-binding protein G(s) subunit alpha [K04632]
- GNAQ (136124484): guanine nucleotide-binding protein G(q) subunit alpha [K04634]
- ID1 (136134848): DNA-binding protein inhibitor ID1 [K04680]
- IGF1R (136118169): insulin-like growth factor 1 receptor [K05087; EC 2.7.10.1]
- PDGFRB (136119986): platelet-derived growth factor receptor beta [K05089; EC 2.7.10.1]
- CSF1R (136121674): macrophage colony-stimulating factor 1 receptor [K05090; EC 2.7.10.1]
- KIT (136123704): proto-oncogene tyrosine-protein kinase Kit [K05091; EC 2.7.10.1]
- FGFR2 (136136363): fibroblast growth factor receptor 2 [K05093; EC 2.7.10.1]
- FGFR3 (136123917): fibroblast growth factor receptor 3 [K05094; EC 2.7.10.1]
- FGFR4 (136121427): fibroblast growth factor receptor 4 [K05095; EC 2.7.10.1]
- FLT1 (136137781): FMS-like tyrosine kinase 1 [K05096; EC 2.7.10.1]
- FLT4 (136120336): FMS-like tyrosine kinase 4 [K05097; EC 2.7.10.1]
- KDR (136123466): kinase insert domain protein receptor [K05098; EC 2.7.10.1]
- MET (136128057): proto-oncogene tyrosine-protein kinase Met [K05099; EC 2.7.10.1]
- EPHA2 (136124529): Eph receptor A2 [K05103; EC 2.7.10.1]
- TEK (136124597): endothelial-specific receptor tyrosine kinase [K05121; EC 2.7.10.1]
- GRIN1 (136124683): glutamate receptor ionotropic, NMDA 1 [K05208]
- GRIN2A (136135554): glutamate receptor ionotropic, NMDA 2A [K05209]
- GRIN2B (136131500): glutamate receptor ionotropic, NMDA 2B [K05210]
- VEGFA (136128819): (RefSeq) vascular endothelial growth factor A, long form isoform X1 [K05448]
- VEGFC (136141797): (RefSeq) vascular endothelial growth factor C [K05449]
- VEGFD (136142970): (RefSeq) vascular endothelial growth factor D [K05449]
- PDGFC (136123836): (RefSeq) platelet-derived growth factor C [K05450]
- PDGFD (136127346): (RefSeq) platelet-derived growth factor D isoform X1 [K05450]
- CSF1 (136122229): (RefSeq) macrophage colony-stimulating factor 1 isoform X1 [K05453]
- IGF1 (136130428): (RefSeq) insulin-like growth factor I isoform X1 [K05459]
- HGF (136128547): (RefSeq) hepatocyte growth factor isoform X1 [K05460]
- KITLG (136131494): (RefSeq) kit ligand isoform X1 [K05461]
- EFNA5 (136120981): (RefSeq) ephrin-A5 isoform X1 [K05462]
- EFNA2 (136121034): (RefSeq) ephrin-A2 [K05462]
- EFNA3 (136122557): (RefSeq) ephrin-A3 [K05462]
- EFNA4 (136122566): (RefSeq) ephrin-A4 isoform X1 [K05462]
- EFNA1 (136137595): (RefSeq) ephrin-A1 [K05462]
- ANGPT1 (136136810): (RefSeq) angiopoietin-1 isoform X1 [K05465]
- ANGPT2 (136141821): (RefSeq) angiopoietin-2 isoform X1 [K05466]
- ANGPT4 (136134515): (RefSeq) angiopoietin-4 [K05467]
- MAGI2 (136128448): atrophin-1 interacting protein 1 [K05629]
- MAGI1 (136129789): atrophin-1 interacting protein 3 (BAI1-associated protein 1) [K05631]
- CDH1 (136140919): cadherin 1, type 1, E-cadherin [K05689]
- CTNND1 (136127361): catenin (cadherin-associated protein), delta 1 [K05690]
- ACTB (136134336): actin beta/gamma 1 [K05692]
- ACTG1 (136138031): actin beta/gamma 1 [K05692]
- AFDN (136131756): afadin [K05702]
- SRC (136134900): tyrosine-protein kinase Src [K05704; EC 2.7.10.2]
- ITGAL (136134730): integrin alpha L [K05718]
- ITGB1 (136117990): integrin beta 1 [K05719]
- BCAR1 (136140431): breast cancer anti-estrogen resistance 1 [K05726]
- VAV1 (136121020): guanine nucleotide exchange factor VAV [K05730]
- VAV2 (136124967): guanine nucleotide exchange factor VAV [K05730]
- VAV3 (136133627): guanine nucleotide exchange factor VAV [K05730]
- TIAM1 (136122197): T-lymphoma invasion and metastasis-inducing protein 1 [K05731]
- ENAH (136118523): enabled [K05746]
- PFN3 (136121345): profilin [K05759]
- PFN2 (136121897): profilin [K05759]
- PFN4 (136134213): profilin [K05759]
- PFN1 (136138445): profilin [K05759]
- 136142118: profilin [K05759]
- PLCB2 (136119099): phosphatidylinositol phospholipase C, beta [K05858; EC 3.1.4.11]
- PLCB3 (136127414): phosphatidylinositol phospholipase C, beta [K05858; EC 3.1.4.11]
- PLCB1 (136134846): phosphatidylinositol phospholipase C, beta [K05858; EC 3.1.4.11]
- PLCB4 (136135183): phosphatidylinositol phospholipase C, beta [K05858; EC 3.1.4.11]
- PLCE1 (136135899): phosphatidylinositol phospholipase C, epsilon [K05860; EC 3.1.4.11]
- PRKCI (136122946): atypical protein kinase C iota type [K06069; EC 2.7.11.13]
- PRKD1 (136117949): protein kinase D [K06070; EC 2.7.11.13]
- PRKD3 (136134205): protein kinase D [K06070; EC 2.7.11.13]
- PRKD2 (136140422): protein kinase D [K06070; EC 2.7.11.13]
- FARP2 (136125466): FERM, RhoGEF and pleckstrin domain protein 2 [K06082]
- PARD6G (136133077): partitioning defective protein 6 [K06093]
- PARD6B (136135130): partitioning defective protein 6 [K06093]
- PARD6A (136140476): partitioning defective protein 6 [K06093]
- TLN2 (136119260): talin [K06271]
- TLN1 (136124846): talin [K06271]
- VASP (136140732): vasodilator-stimulated phosphoprotein [K06274]
- RAPGEF1 (136124082): Rap guanine nucleotide exchange factor 1 [K06277]
- ITGAM (136135272): integrin alpha M [K06461]
- ITGB2 (136122158): integrin beta 2 [K06464]
- ITGA2B (136137975): integrin alpha 2B [K06476]
- ITGB3 (136138537): integrin beta 3 [K06493]
- LAT (136135286): linker for activation of T cells family member 1 [K07362]
- KRAS (136130334): GTPase KRas [K07827]
- NRAS (136125894): GTPase NRas [K07828]
- RRAS (136140187): Ras-related protein R-Ras [K07829]
- MRAS (136122250): Ras-related protein M-Ras [K07831]
- RALA (136128185): Ras-related protein Ral-A [K07834]
- RALB (136125711): Ras-related protein Ral-B [K07835]
- 136126414: Ras-related protein Rap-1B [K07836]
- RAP1B (136130354): Ras-related protein Rap-1B [K07836]
- RAC2 (136130879): Ras-related C3 botulinum toxin substrate 2 [K07860]
- RAC3 (136138781): Ras-related C3 botulinum toxin substrate 3 [K07861]
- SIPA1 (136126336): signal-induced proliferation-associated gene 1 [K08013]
- RAPGEF3 (136130937): Rap guanine nucleotide exchange factor 3 [K08014]
- RASSF5 (136132872): Ras association domain-containing protein 5 [K08015]
- RAPGEF2 (136123497): Rap guanine nucleotide exchange factor 2 [K08018]
- RAPGEF5 (136128212): Rap guanine nucleotide exchange factor 5 [K08019]
- RAPGEF6 (136120076): Rap guanine nucleotide exchange factor 6 [K08020]
- ADCY1 (136128092): adenylate cyclase 1 [K08041; EC 4.6.1.1]
- ADCY2 (136121362): adenylate cyclase 2 [K08042; EC 4.6.1.1]
- ADCY3 (136133971): adenylate cyclase 3 [K08043; EC 4.6.1.1]
- ADCY4 (136119154): adenylate cyclase 4 [K08044; EC 4.6.1.1]
- ADCY5 (136122921): adenylate cyclase 5 [K08045; EC 4.6.1.1]
- ADCY6 (136131503): adenylate cyclase 6 [K08046; EC 4.6.1.1]
- ADCY7 (136140403): adenylate cyclase 7 [K08047; EC 4.6.1.1]
- ADCY8 (136137279): adenylate cyclase 8 [K08048; EC 4.6.1.1]
- ADCY9 (136134798): adenylate cyclase 9 [K08049; EC 4.6.1.1]
- LPAR5 (136131528): lysophosphatidic acid receptor 5 [K08390]
- RALGDS (136124379): ral guanine nucleotide dissociation stimulator [K08732]
- RASGRP2 (136126282): RAS guanyl-releasing protein 2 [K12361]
- RASGRP3 (136134241): RAS guanyl-releasing protein 3 [K12362]
- ARAP3 (136120720): Arf-GAP with Rho-GAP domain, ANK repeat and PH domain-containing protein 3 [K12490]
- THBS1 (136118049): thrombospondin 1 [K16857]
- VEGFB (136127135): (RefSeq) vascular endothelial growth factor B isoform X1 [K16858]
- PGF (136118752): (RefSeq) placenta growth factor isoform X1 [K16859]
- PDGFB (136130582): (RefSeq) platelet-derived growth factor subunit B isoform X1 [K17386]
- DOCK4 (136127929): dedicator of cytokinesis protein 4 [K17697]
- SKAP1 (136139070): src kinase associated phosphoprotein 1 [K17699]
- RAP1GAP (136123347): RAP1 GTPase activating protein 1 [K17700]
- SIPA1L2 (136135900): signal-induced proliferation-associated 1 like protein 2 [K17702]
- SIPA1L3 (136140464): signal-induced proliferation-associated 1 like protein 3 [K17703]
- APBB1IP (136118560): amyloid beta A4 precursor protein-binding family B member 1-interacting protein [K17704]
- KRIT1 (136128605): Krev interaction trapped protein 1 [K17705]
- RGS14 (136120818): regulator of G-protein signaling 14 [K17706]
- FGF1 (136120035): (RefSeq) fibroblast growth factor 1 isoform X1 [K18496]
- FGF2 (136123082): (RefSeq) fibroblast growth factor 2 [K18497]
- PRKCZ (136135608): atypical protein kinase C zeta type [K18952; EC 2.7.11.13]
- PRKCB (136134693): classical protein kinase C beta type [K19662; EC 2.7.11.13]
- PRKCG (136141461): classical protein kinase C gamma type [K19663; EC 2.7.11.13]
- FGF23 (136131478): (RefSeq) fibroblast growth factor 23 [K22428]
- FGF21 (136141062): (RefSeq) fibroblast growth factor 21 [K22429]
- FGF19 (136127065): (RefSeq) fibroblast growth factor 19 [K22603]
